Organism: Faecalicoccus pleomorphus. Proteins placed by automatic annotation (unreviewed entries).

Sub-pathway: D-fructose 6-phosphate from D-ribulose 5-phosphate and formaldehyde
Step 1 of 2: 3-hexulose-6-phosphate synthase (EC 4.1.2.43). Genes: ulaD (NCTC11087_00574, A0A380LKG7)
  D-ribulose 5-phosphate + formaldehyde = D-arabino-hex-3-ulose 6-phosphate [RHEA:25201]

Pathway: formaldehyde assimilation via RuMP pathway (one-carbon metabolism) in Faecalicoccus pleomorphus.
